Pathway: Vitamin B6 metabolism - Ktedonobacteria bacterium brp13
KEGG pathway kbb00750
Organism: Ktedonobacteria bacterium brp13 (Prokaryotes > Bacteria > Chloroflexota > unclassified Ktedonobacteria)
Derived from the reference map by orthology, which does not show that the pathway is active here.
Class: Metabolism > Metabolism of cofactors and vitamins

Reactions
- D-Ribose 5-phosphate + D-Glyceraldehyde 3-phosphate + L-Glutamine => Pyridoxal phosphate. D-Ribose 5-phosphate + D-Glyceraldehyde 3-phosphate + L-Glutamine <=> Pyridoxal phosphate + L-Glutamate + 3 H2O + Orthophosphate (R10089, EC 4.3.3.6). Catalysed by pyridoxal 5'-phosphate synthase pdxS subunit: pdxS (ccbrp13_48060); pyridoxal 5'-phosphate synthase pdxT subunit: pdxT (ccbrp13_48070).
- O-Phospho-4-hydroxy-L-threonine => 4-Hydroxy-L-threonine. O-Phospho-4-hydroxy-L-threonine + H2O <=> 4-Hydroxy-L-threonine + Orthophosphate (R05086, EC 4.2.3.1). Catalysed by threonine synthase: ccbrp13_05850, ccbrp13_26710, ccbrp13_33090.
- Pyridoxine <=> Pyridoxal. Pyridoxine + NADP+ <=> Pyridoxal + NADPH + H+ (R01708, EC 1.1.1.65). Catalysed by pyridoxine 4-dehydrogenase: ccbrp13_17840, ccbrp13_21930, ccbrp13_25040, ccbrp13_71580.

Modules complete in this genome
- Pyridoxal phosphate biosynthesis, R5P + glyceraldehyde-3P + glutamine => pyridoxal-P (M00916)
